EMBL GEMs Microscilla marina ATCC 23134: Glycerophospholipid metabolism
Organism: Microscilla marina ATCC 23134
123 reactions and 18 genes.
The model file names no subsystems; reactions are grouped by the subsystem or pathway that their identifiers have in BiGG, VMH, KEGG or MetaCyc, so a group may be only a fragment of its pathway.

reaction | equation | compartment | EC | gene rule | PMID
2-acyl-glycerophospho-ethanolamine acyltransferase (n-C14:1) | 2-Acyl-sn-glycero-3-phosphoethanolamine (n-C14:1) + ATP + Tetradecenoate (n-C14:1) => AMP + Phosphatidylethanolamine (ditetradec-7-enoyl, n-C14:1) + Diphosphate | cytosol | - | - | -
Acyl-(acyl carrier protein):phosphate acyltransferase (C12:0) | Dodecanoyl-ACP (n-C12:0ACP) + H+ + Phosphate => Acyl carrier protein + Dodecanoly-phosphate (n-C12:0) | cytosol | - | WP_045113789.1 | -
Acyl-phosphate:glycerol-3-phosphate acyltransferase (C12:0) | Dodecanoly-phosphate (n-C12:0) + Glycerol 3-phosphate => 1-dodecanoyl-sn-glycerol 3-phosphate + H+ + Phosphate | cytosol | - | WP_002695436.1 | -
1-tetradecanoyl-sn-glycerol 3-phosphate O-acyltransferase (n-C12:0) | 1-dodecanoyl-sn-glycerol 3-phosphate + Dodecanoyl-ACP (n-C12:0ACP) => Acyl carrier protein + 1,2-didodecanoyl-sn-glycerol 3-phosphate | cytosol | 2.3.1.51 | WP_002704215.1 | -
CDP-diacylglycerol synthetase (n-C12:0) | CTP + H+ + 1,2-didodecanoyl-sn-glycerol 3-phosphate => CDP-1,2-didodecanoylglycerol + Diphosphate | cytosol | 2.7.7.41 | WP_002693791.1 or WP_002694708.1 or WP_002699138.1 | -
Phosphatidylglycerol synthase (n-C12:0) | CDP-1,2-didodecanoylglycerol + Glycerol 3-phosphate => CMP + H+ + Phosphatidylglycerophosphate (didodecanoyl, n-C12:0) | cytosol | 2.7.8.5 | WP_002694709.1 | -
Phosphatidylglycerol phosphate phosphatase (n-C14:0) | H2O + Phosphatidylglycerophosphate (didodecanoyl, n-C12:0) => Phosphatidylglycerol (didodecanoyl, n-C12:0) + Phosphate | cytosol | 3.1.3.27 | - | -
Phosphatidylserine syntase (n-C12:0) | CDP-1,2-didodecanoylglycerol + L-Serine => CMP + H+ + Phosphatidylserine (didodecanoyl, n-C12:0) | cytosol | 2.7.8.8 | - | -
Phosphatidylserine decarboxylase (n-C12:0) | H+ + Phosphatidylserine (didodecanoyl, n-C12:0) => CO2 + Phosphatidylethanolamine (didodecanoyl, n-C12:0) | cytosol | 4.1.1.65 | WP_002695493.1 | -
Phosphatidate phosphatase (n-C12:0) | H2O + 1,2-didodecanoyl-sn-glycerol 3-phosphate => 1,2-Diacyl-sn-glycerol (didodecanoyl, n-C12:0) + Phosphate | cytosol | - | - | -
Diacylglycerol kinase (n-C12:0) | 1,2-Diacyl-sn-glycerol (didodecanoyl, n-C12:0) + ATP => ADP + H+ + 1,2-didodecanoyl-sn-glycerol 3-phosphate | cytosol | - | WP_002704585.1 or WP_045114111.1 | -
Acyl-(acyl carrier protein):phosphate acyltransferase (C14:0) | H+ + Myristoyl-ACP (n-C14:0ACP) + Phosphate => Acyl carrier protein + Tetradecanoyl-phosphate (n-C14:0) | cytosol | - | WP_045113789.1 | -
Acyl-phosphate:glycerol-3-phosphate acyltransferase (C14:0) | Glycerol 3-phosphate + Tetradecanoyl-phosphate (n-C14:0) => 1-tetradecanoyl-sn-glycerol 3-phosphate + H+ + Phosphate | cytosol | - | WP_002695436.1 | -
1-tetradecanoyl-sn-glycerol 3-phosphate O-acyltransferase (n-C14:0) | 1-tetradecanoyl-sn-glycerol 3-phosphate + Myristoyl-ACP (n-C14:0ACP) => Acyl carrier protein + 1,2-ditetradecanoyl-sn-glycerol 3-phosphate | cytosol | 2.3.1.51 | - | -
CDP-diacylglycerol synthetase (n-C14:0) | CTP + H+ + 1,2-ditetradecanoyl-sn-glycerol 3-phosphate => CDP-1,2-ditetradecanoylglycerol + Diphosphate | cytosol | 2.7.7.41 | WP_002693791.1 or WP_002694708.1 or WP_002699138.1 | -
Phosphatidylglycerol synthase (n-C14:0) | CDP-1,2-ditetradecanoylglycerol + Glycerol 3-phosphate => CMP + H+ + Phosphatidylglycerophosphate (ditetradecanoyl, n-C14:0) | cytosol | - | WP_002694709.1 | -
Phosphatidylglycerol phosphate phosphatase (n-C14:0) | H2O + Phosphatidylglycerophosphate (ditetradecanoyl, n-C14:0) => Phosphatidylglycerol (ditetradecanoyl, n-C14:0) + Phosphate | cytosol | - | - | -
Phosphatidylserine syntase (n-C14:0) | CDP-1,2-ditetradecanoylglycerol + L-Serine => CMP + H+ + Phosphatidylserine (ditetradecanoyl, n-C14:0) | cytosol | - | - | -
Phosphatidylserine decarboxylase (n-C14:0) | H+ + Phosphatidylserine (ditetradecanoyl, n-C14:0) => CO2 + Phosphatidylethanolamine (ditetradecanoyl, n-C14:0) | cytosol | - | WP_002695493.1 | -
Phosphatidate phosphatase (n-C14:0) | H2O + 1,2-ditetradecanoyl-sn-glycerol 3-phosphate => 1,2-Diacyl-sn-glycerol (ditetradecanoyl, n-C14:0) + Phosphate | cytosol | - | - | -
Diacylglycerol kinase (n-C14:0) | 1,2-Diacyl-sn-glycerol (ditetradecanoyl, n-C14:0) + ATP => ADP + H+ + 1,2-ditetradecanoyl-sn-glycerol 3-phosphate | cytosol | - | WP_002704585.1 or WP_045114111.1 | -
Acyl-(acyl carrier protein):phosphate acyltransferase (C14:1) | H+ + Phosphate + Cis-tetradec-7-enoyl-[acyl-carrier protein] (n-C14:1) => Acyl carrier protein + Tetradecanoyl-phosphate (n-C14:1) | cytosol | - | WP_045113789.1 | -
Acyl-phosphate:glycerol-3-phosphate acyltransferase (C14:1) | Glycerol 3-phosphate + Tetradecanoyl-phosphate (n-C14:1) => 1-tetradec-7-enoyl-sn-glycerol 3-phosphate + H+ + Phosphate | cytosol | - | WP_002695436.1 | -
1-tetradec-7-enoyl-sn-glycerol 3-phosphate O-acyltransferase (n-C14:1) | 1-tetradec-7-enoyl-sn-glycerol 3-phosphate + Cis-tetradec-7-enoyl-[acyl-carrier protein] (n-C14:1) => Acyl carrier protein + 1,2-ditetradec-7-enoyl-sn-glycerol 3-phosphate | cytosol | 2.3.1.51 | - | -
CDP-diacylglycerol synthetase (n-C14:1) | CTP + H+ + 1,2-ditetradec-7-enoyl-sn-glycerol 3-phosphate => CDP-1,2-ditetradec-7-enoylglycerol + Diphosphate | cytosol | 2.7.7.41 | WP_002693791.1 or WP_002694708.1 | -
Phosphatidylglycerol synthase (n-C14:1) | CDP-1,2-ditetradec-7-enoylglycerol + Glycerol 3-phosphate => CMP + H+ + Phosphatidylglycerophosphate (ditetradec-7-enoyl, n-C14:1) | cytosol | - | WP_002694709.1 | -
Phosphatidylglycerol phosphate phosphatase (n-C14:1) | H2O + Phosphatidylglycerophosphate (ditetradec-7-enoyl, n-C14:1) => Phosphatidylglycerol (ditetradec-7-enoyl, n-C14:1) + Phosphate | cytosol | - | - | -
Acyl-(acyl carrier protein):phosphate acyltransferase (C16:0) | H+ + Palmitoyl-ACP (n-C16:0ACP) + Phosphate => Acyl carrier protein + Hexadecanoyl-phosphate (n-C16:0) | cytosol | - | WP_045113789.1 | -
Acyl-phosphate:glycerol-3-phosphate acyltransferase (C16:0) | Glycerol 3-phosphate + Hexadecanoyl-phosphate (n-C16:0) => 1-hexadecanoyl-sn-glycerol 3-phosphate + H+ + Phosphate | cytosol | - | WP_002695436.1 | -
1-hexadecanoyl-sn-glycerol 3-phosphate O-acyltransferase (n-C16:0) | 1-hexadecanoyl-sn-glycerol 3-phosphate + Palmitoyl-ACP (n-C16:0ACP) => Acyl carrier protein + 1,2-dihexadecanoyl-sn-glycerol 3-phosphate | cytosol | 2.3.1.51 | WP_002695639.1 or WP_002704215.1 | -
CDP-diacylglycerol synthetase (n-C16:0) | CTP + H+ + 1,2-dihexadecanoyl-sn-glycerol 3-phosphate => CDP-1,2-dihexadecanoylglycerol + Diphosphate | cytosol | 2.7.7.41 | WP_002693791.1 or WP_002694708.1 or WP_002699138.1 | -
CDPPT160 | CDP-1,2-dihexadecanoylglycerol + Myo-Inositol => CMP + H+ + Phosphatidyl 1D myo inositol | cytosol | - | - | -
Phosphatidylglycerol synthase (n-C16:0) | CDP-1,2-dihexadecanoylglycerol + Glycerol 3-phosphate => CMP + H+ + Phosphatidylglycerophosphate (dihexadecanoyl, n-C16:0) | cytosol | 2.7.8.5 | WP_002694709.1 | -
Phosphatidylglycerol phosphate phosphatase (n-C16:0) | H2O + Phosphatidylglycerophosphate (dihexadecanoyl, n-C16:0) => Phosphatidylglycerol (dihexadecanoyl, n-C16:0) + Phosphate | cytosol | 3.1.3.27 | - | -
Phosphatidylserine syntase (n-C16:0) | CDP-1,2-dihexadecanoylglycerol + L-Serine => CMP + H+ + Phosphatidylserine (dihexadecanoyl, n-C16:0) | cytosol | 2.7.8.8 | - | -
Phosphatidylserine decarboxylase (n-C16:0) | H+ + Phosphatidylserine (dihexadecanoyl, n-C16:0) => CO2 + Phosphatidylethanolamine (dihexadecanoyl, n-C16:0) | cytosol | 4.1.1.65 | WP_002695493.1 | -
Acyl-(acyl carrier protein):phosphate acyltransferase (C16:1) | H+ + Cis-hexadec-9-enoyl-[acyl-carrier protein] (n-C16:1) + Phosphate => Acyl carrier protein + Hexadecanoyl-phosphate (n-C16:1) | cytosol | - | WP_045113789.1 | -
Acyl-phosphate:glycerol-3-phosphate acyltransferase (C16:1) | Glycerol 3-phosphate + Hexadecanoyl-phosphate (n-C16:1) => 1-hexadec-9-enoyl-sn-glycerol 3-phosphate + H+ + Phosphate | cytosol | - | WP_002695436.1 | -
1-hexadec-7-enoyl-sn-glycerol 3-phosphate O-acyltransferase (n-C16:1) | 1-hexadec-9-enoyl-sn-glycerol 3-phosphate + Cis-hexadec-9-enoyl-[acyl-carrier protein] (n-C16:1) => Acyl carrier protein + 1,2-dihexadec-9-enoyl-sn-glycerol 3-phosphate | cytosol | 2.3.1.51 | WP_002704215.1 | -
CDP-diacylglycerol synthetase (n-C16:1) | CTP + H+ + 1,2-dihexadec-9-enoyl-sn-glycerol 3-phosphate => CDP-1,2-dihexadec-9-enoylglycerol + Diphosphate | cytosol | 2.7.7.41 | WP_002693791.1 or WP_002694708.1 or WP_002699138.1 | -
Phosphatidylglycerol synthase (n-C16:1) | CDP-1,2-dihexadec-9-enoylglycerol + Glycerol 3-phosphate => CMP + H+ + Phosphatidylglycerophosphate (dihexadec-9-enoyl, n-C16:1) | cytosol | 2.7.8.5 | WP_002694709.1 | -
Phosphatidylglycerol phosphate phosphatase (n-C16:1) | H2O + Phosphatidylglycerophosphate (dihexadec-9-enoyl, n-C16:1) => Phosphatidylglycerol (dihexadec-9-enoyl, n-C16:1) + Phosphate | cytosol | 3.1.3.27 | - | -
Phosphatidylserine syntase (n-C16:1) | CDP-1,2-dihexadec-9-enoylglycerol + L-Serine => CMP + H+ + Phosphatidylserine (dihexadec-9-enoyl, n-C16:1) | cytosol | 2.7.8.8 | - | -
Phosphatidylserine decarboxylase (n-C16:1) | H+ + Phosphatidylserine (dihexadec-9-enoyl, n-C16:1) => CO2 + Phosphatidylethanolamine (dihexadec-9enoyl, n-C16:1) | cytosol | 4.1.1.65 | WP_002695493.1 | -
Acyl-(acyl carrier protein):phosphate acyltransferase (C18:0) | H+ + Octadecanoyl-ACP (n-C18:0ACP) + Phosphate => Acyl carrier protein + Octadecanoyl-phosphate (n-C18:0) | cytosol | - | WP_045113789.1 | -
Acyl-phosphate:glycerol-3-phosphate acyltransferase (C18:0) | Glycerol 3-phosphate + Octadecanoyl-phosphate (n-C18:0) => 1-octadecanoyl-sn-glycerol 3-phosphate + H+ + Phosphate | cytosol | - | WP_002695436.1 | -
1-octadecanoyl-sn-glycerol 3-phosphate O-acyltransferase (n-C18:0) | 1-octadecanoyl-sn-glycerol 3-phosphate + Octadecanoyl-ACP (n-C18:0ACP) => Acyl carrier protein + 1,2-dioctadecanoyl-sn-glycerol 3-phosphate | cytosol | 2.3.1.51 | WP_002704215.1 | -
CDP-diacylglycerol synthetase (n-C18:0) | CTP + H+ + 1,2-dioctadecanoyl-sn-glycerol 3-phosphate => CDP-1,2-dioctadecanoylglycerol + Diphosphate | cytosol | 2.7.7.41 | WP_002693791.1 or WP_002694708.1 or WP_002699138.1 | -
Phosphatidylglycerol synthase (n-C18:0) | CDP-1,2-dioctadecanoylglycerol + Glycerol 3-phosphate => CMP + H+ + Phosphatidylglycerophosphate (dioctadecanoyl, n-C18:0) | cytosol | 2.7.8.5 | WP_002694709.1 | -
Phosphatidylglycerol phosphate phosphatase (n-C18:0) | H2O + Phosphatidylglycerophosphate (dioctadecanoyl, n-C18:0) => Phosphatidylglycerol (dioctadecanoyl, n-C18:0) + Phosphate | cytosol | 3.1.3.27 | - | -
Phosphatidylserine syntase (n-C18:0) | CDP-1,2-dioctadecanoylglycerol + L-Serine => CMP + H+ + Phosphatidylserine (dioctadecanoyl, n-C18:0) | cytosol | 2.7.8.8 | - | -
Phosphatidylserine decarboxylase (n-C18:0) | H+ + Phosphatidylserine (dioctadecanoyl, n-C18:0) => CO2 + Phosphatidylethanolamine (dioctadecanoyl, n-C18:0) | cytosol | 4.1.1.65 | WP_002695493.1 | -
Phosphatidate phosphatase (n-C18:0) | H2O + 1,2-dioctadecanoyl-sn-glycerol 3-phosphate => 1,2-Diacyl-sn-glycerol (dioctadecanoyl, n-C18:0) + Phosphate | cytosol | - | - | -
Diacylglycerol kinase (n-C18:0) | 1,2-Diacyl-sn-glycerol (dioctadecanoyl, n-C18:0) + ATP => ADP + H+ + 1,2-dioctadecanoyl-sn-glycerol 3-phosphate | cytosol | - | WP_002704585.1 or WP_045114111.1 | -
Acyl-(acyl carrier protein):phosphate acyltransferase (C18:1) | H+ + Cis-octadec-11-enoyl-[acyl-carrier protein] (n-C18:1) + Phosphate => Acyl carrier protein + Octadecanoyl-phosphate (n-C18:1) | cytosol | - | WP_045113789.1 | -
Acyl-phosphate:glycerol-3-phosphate acyltransferase (C18:1) | Glycerol 3-phosphate + Octadecanoyl-phosphate (n-C18:1) => 1-octadec-11-enoyl-sn-glycerol 3-phosphate + H+ + Phosphate | cytosol | - | WP_002695436.1 | -
1-octadec-7-enoyl-sn-glycerol 3-phosphate O-acyltransferase (n-C18:1) | 1-octadec-11-enoyl-sn-glycerol 3-phosphate + Cis-octadec-11-enoyl-[acyl-carrier protein] (n-C18:1) => Acyl carrier protein + 1,2-dioctadec-11-enoyl-sn-glycerol 3-phosphate | cytosol | 2.3.1.51 | WP_002704215.1 | -
CDP-diacylglycerol synthetase (n-C18:1) | CTP + H+ + 1,2-dioctadec-11-enoyl-sn-glycerol 3-phosphate => CDP-1,2-dioctadec-11-enoylglycerol + Diphosphate | cytosol | 2.7.7.41 | WP_002693791.1 or WP_002694708.1 or WP_002699138.1 | -
Phosphatidylglycerol synthase (n-C18:1) | CDP-1,2-dioctadec-11-enoylglycerol + Glycerol 3-phosphate => CMP + H+ + Phosphatidylglycerophosphate (dioctadec-11-enoyl, n-C18:1) | cytosol | 2.7.8.5 | WP_002694709.1 | -
Phosphatidylglycerol phosphate phosphatase (n-C18:1) | H2O + Phosphatidylglycerophosphate (dioctadec-11-enoyl, n-C18:1) => Phosphatidylglycerol (dioctadec-11-enoyl, n-C18:1) + Phosphate | cytosol | 3.1.3.27 | - | -
Phosphatidylserine syntase (n-C18:1) | CDP-1,2-dioctadec-11-enoylglycerol + L-Serine => CMP + H+ + Phosphatidylserine (dioctadec-11-enoyl, n-C18:1) | cytosol | 2.7.8.8 | - | -
Phosphatidylserine decarboxylase (n-C18:1) | H+ + Phosphatidylserine (dioctadec-11-enoyl, n-C18:1) => CO2 + Phosphatidylethanolamine (dioctadec-11-enoyl, n-C18:1) | cytosol | 4.1.1.65 | WP_002695493.1 | -
Diacylglycerol kinase (n-C14:1) | 1,2-Diacyl-sn-glycerol (ditetradec-7-enoyl, n-C14:1) + ATP => ADP + H+ + 1,2-ditetradec-7-enoyl-sn-glycerol 3-phosphate | cytosol | - | WP_002704585.1 | -
Diacylglycerol kinase (n-C16:0) | 1,2-Diacyl-sn-glycerol (dihexadecanoyl, n-C16:0) + ATP => ADP + H+ + 1,2-dihexadecanoyl-sn-glycerol 3-phosphate | cytosol | 2.7.1.107 | WP_002704585.1 or WP_045114111.1 | -
Glycerophosphodiester phosphodiesterase (Glycerophosphoglycerol) | Glycerophosphoglycerol + H2O => Glycerol + Glycerol 3-phosphate + H+ | cytosol | 3.1.4.46 | WP_002700248.1 or WP_004156341.1 | -
Glycerol-3-phosphate acyltransferase (C12:0) | Dodecanoyl-ACP (n-C12:0ACP) + Glycerol 3-phosphate => 1-dodecanoyl-sn-glycerol 3-phosphate + Acyl carrier protein | cytosol | 2.3.1.15 | WP_045113789.1 | -
Glycerol-3-phosphate acyltransferase (C14:0) | Glycerol 3-phosphate + Myristoyl-ACP (n-C14:0ACP) => 1-tetradecanoyl-sn-glycerol 3-phosphate + Acyl carrier protein | cytosol | 2.3.1.15 | WP_045113789.1 | -
Glycerol-3-phosphate acyltransferase (C16:0) | Glycerol 3-phosphate + Palmitoyl-ACP (n-C16:0ACP) => 1-hexadecanoyl-sn-glycerol 3-phosphate + Acyl carrier protein | cytosol | 2.3.1.15 | WP_002695436.1 or WP_045113789.1 | -
Glycerol-3-phosphate acyltransferase (C16:1) | Glycerol 3-phosphate + Cis-hexadec-9-enoyl-[acyl-carrier protein] (n-C16:1) => 1-hexadec-9-enoyl-sn-glycerol 3-phosphate + Acyl carrier protein | cytosol | 2.3.1.15 | WP_002695436.1 or WP_045113789.1 | -
Glycerol-3-phosphate acyltransferase (C18:0) | Glycerol 3-phosphate + Octadecanoyl-ACP (n-C18:0ACP) => 1-octadecanoyl-sn-glycerol 3-phosphate + Acyl carrier protein | cytosol | 2.3.1.15 | WP_002695436.1 or WP_045113789.1 | -
Glycerol-3-phosphate acyltransferase (C18:1) | Glycerol 3-phosphate + Cis-octadec-11-enoyl-[acyl-carrier protein] (n-C18:1) => 1-octadec-11-enoyl-sn-glycerol 3-phosphate + Acyl carrier protein | cytosol | 2.3.1.15 | WP_002695436.1 or WP_045113789.1 | -
Glycerol-3-phosphate dehydrogenase (NAD) | Glycerol 3-phosphate + NAD+ <=> Dihydroxyacetone phosphate + H+ + NADH | cytosol | 1.1.1.94 | WP_002695709.1 | -
Glycerol 3 phosphate dehydrogenase  menaquinone 7 | Glycerol 3-phosphate + Menaquinone 7 => Dihydroxyacetone phosphate + Menaquinol 7 | cytosol | - | WP_002695225.1 | -
Lysophospholipase L2 (2-acylglycerophosphoethanolamine, n-C16:0) | 2-Acyl-sn-glycero-3-phosphoethanolamine (n-C16:0) + H2O => Sn-Glycero-3-phosphoethanolamine + H+ + Hexadecanoate (n-C16:0) | cytosol | 3.1.1.5 | WP_004156141.1 | -
Glycerophosphodiester phosphodiesterase (Glycerophosphoethanolamine) | Sn-Glycero-3-phosphoethanolamine + H2O => Ethanolamine + Glycerol 3-phosphate + H+ | cytosol | 3.1.4.46 | WP_002700248.1 or WP_004156341.1 | -
Lysophospholipase L2 (2-acylglycerophosphoethanolamine, n-C18:0) | 2-Acyl-sn-glycero-3-phosphoethanolamine (n-C18:0) + H2O => Sn-Glycero-3-phosphoethanolamine + H+ + Octadecanoate (n-C18:0) | cytosol | 3.1.1.5 | WP_004156141.1 | -
Phosphatidate phosphatase (periplasmic, n-C14:1) | H2O + 1,2-ditetradec-7-enoyl-sn-glycerol 3-phosphate => 1,2-Diacyl-sn-glycerol (ditetradec-7-enoyl, n-C14:1) + Phosphate | periplasm | - | - | -
Phosphatidylglycerol phosphate phosphatase (periplasm, n-C14:0) | H2O + Phosphatidylglycerophosphate (didodecanoyl, n-C12:0) => Phosphatidylglycerol (didodecanoyl, n-C12:0) + Phosphate | periplasm | 3.1.3.27 | - | -
Phospholipase A2 (phosphatidylglycerol, n-C12:0) (periplasm) | H2O + Phosphatidylglycerol (didodecanoyl, n-C12:0) => 1-Acyl-sn-glycero-3-phosphoglycerol (n-C12:0) + Dodecanoate (n-C12:0) + H+ | periplasm | - | - | -
Lysophospholipase L1 (2-acylglycerophosphoglycerol, n-C12:0) (periplasm) | 1-Acyl-sn-glycero-3-phosphoglycerol (n-C12:0) + H2O => Dodecanoate (n-C12:0) + Glycerophosphoglycerol + H+ | periplasm | - | WP_002703960.1 or WP_004156542.1 | -
Phosphatidylglycerol phosphate phosphatase (periplasm, n-C14:0) | H2O + Phosphatidylglycerophosphate (ditetradecanoyl, n-C14:0) => Phosphatidylglycerol (ditetradecanoyl, n-C14:0) + Phosphate | periplasm | - | - | -
Phospholipase A2 (phosphatidylglycerol, n-C14:0) (periplasm) | H2O + Phosphatidylglycerol (ditetradecanoyl, n-C14:0) => 1-Acyl-sn-glycero-3-phosphoglycerol (n-C14:0) + H+ + Tetradecanoate (n-C14:0) | periplasm | - | - | -
Lysophospholipase L1 (2-acylglycerophosphoglycerol, n-C14:0) (periplasm) | 1-Acyl-sn-glycero-3-phosphoglycerol (n-C14:0) + H2O => Glycerophosphoglycerol + H+ + Tetradecanoate (n-C14:0) | periplasm | - | WP_002703960.1 or WP_004156542.1 | -
Phosphatidylglycerol phosphate phosphatase (periplasm, n-C14:1) | H2O + Phosphatidylglycerophosphate (ditetradec-7-enoyl, n-C14:1) => Phosphatidylglycerol (ditetradec-7-enoyl, n-C14:1) + Phosphate | periplasm | - | - | -
Phospholipase A2 (phosphatidylglycerol, n-C14:1) (periplasm) | H2O + Phosphatidylglycerol (ditetradec-7-enoyl, n-C14:1) => 1-Acyl-sn-glycero-3-phosphoglycerol (n-C14:1) + H+ + Tetradecenoate (n-C14:1) | periplasm | - | - | -
Lysophospholipase L1 (2-acylglycerophosphoglycerol, n-C14:1) (periplasm) | 1-Acyl-sn-glycero-3-phosphoglycerol (n-C14:1) + H2O => Glycerophosphoglycerol + H+ + Tetradecenoate (n-C14:1) | periplasm | - | WP_002703960.1 or WP_004156542.1 | -
Phosphatidylglycerol phosphate phosphatase (periplasm, n-C16:0) | H2O + Phosphatidylglycerophosphate (dihexadecanoyl, n-C16:0) => Phosphatidylglycerol (dihexadecanoyl, n-C16:0) + Phosphate | periplasm | 3.1.3.27 | - | -
Phospholipase A2 (phosphatidylglycerol, n-C16:0) (periplasm) | H2O + Phosphatidylglycerol (dihexadecanoyl, n-C16:0) => 1-Acyl-sn-glycero-3-phosphoglycerol (n-C16:0) + H+ + Hexadecanoate (n-C16:0) | periplasm | - | - | -
Lysophospholipase L1 (2-acylglycerophosphoglycerol, n-C16:0) (periplasm) | 1-Acyl-sn-glycero-3-phosphoglycerol (n-C16:0) + H2O => Glycerophosphoglycerol + H+ + Hexadecanoate (n-C16:0) | periplasm | - | WP_002703960.1 or WP_004156542.1 | -
Phosphatidylglycerol phosphate phosphatase (periplasm, n-C16:1) | H2O + Phosphatidylglycerophosphate (dihexadec-9-enoyl, n-C16:1) => Phosphatidylglycerol (dihexadec-9-enoyl, n-C16:1) + Phosphate | periplasm | 3.1.3.27 | - | -
Phospholipase A2 (phosphatidylglycerol, n-C16:1) (periplasm) | H2O + Phosphatidylglycerol (dihexadec-9-enoyl, n-C16:1) => 1-Acyl-sn-glycero-3-phosphoglycerol (n-C16:1) + H+ + Hexadecenoate (n-C16:1) | periplasm | - | - | -
Lysophospholipase L1 (2-acylglycerophosphoglycerol, n-C16:1) (periplasm) | 1-Acyl-sn-glycero-3-phosphoglycerol (n-C16:1) + H2O => Glycerophosphoglycerol + H+ + Hexadecenoate (n-C16:1) | periplasm | - | WP_002703960.1 or WP_004156542.1 | -
Phosphatidylglycerol phosphate phosphatase (periplasm, n-C18:0) | H2O + Phosphatidylglycerophosphate (dioctadecanoyl, n-C18:0) => Phosphatidylglycerol (dioctadecanoyl, n-C18:0) + Phosphate | periplasm | 3.1.3.27 | - | -
Phospholipase A2 (phosphatidylglycerol, n-C18:0) (periplasm) | H2O + Phosphatidylglycerol (dioctadecanoyl, n-C18:0) => 1-Acyl-sn-glycero-3-phosphoglycerol (n-C18:0) + H+ + Octadecanoate (n-C18:0) | periplasm | - | - | -
Lysophospholipase L1 (2-acylglycerophosphoglycerol, n-C18:0) (periplasm) | 1-Acyl-sn-glycero-3-phosphoglycerol (n-C18:0) + H2O => Glycerophosphoglycerol + H+ + Octadecanoate (n-C18:0) | periplasm | - | WP_002703960.1 or WP_004156542.1 | -
Phosphatidylglycerol phosphate phosphatase (periplasm, n-C18:1) | H2O + Phosphatidylglycerophosphate (dioctadec-11-enoyl, n-C18:1) => Phosphatidylglycerol (dioctadec-11-enoyl, n-C18:1) + Phosphate | periplasm | 3.1.3.27 | - | -
Phospholipase A2 (phosphatidylglycerol, n-C18:1) (periplasm) | H2O + Phosphatidylglycerol (dioctadec-11-enoyl, n-C18:1) => 1-Acyl-sn-glycero-3-phosphoglycerol (n-C18:1) + H+ + Octadecenoate (n-C18:1) | periplasm | - | - | -
Lysophospholipase L1 (2-acylglycerophosphoglycerol, n-C18:1) (periplasm) | 1-Acyl-sn-glycero-3-phosphoglycerol (n-C18:1) + H2O => Glycerophosphoglycerol + H+ + Octadecenoate (n-C18:1) | periplasm | - | WP_002703960.1 or WP_004156542.1 | -
Phospholipase A1 (phosphatidylethanolamine, n-C14:1) (periplasm) | H2O + Phosphatidylethanolamine (ditetradec-7-enoyl, n-C14:1) => 2-Acyl-sn-glycero-3-phosphoethanolamine (n-C14:1) + H+ + Tetradecenoate (n-C14:1) | periplasm | - | - | -
Phospholipase A2 (phosphatidate, n-C12:0) (periplasm) | H2O + 1,2-didodecanoyl-sn-glycerol 3-phosphate => 1-dodecanoyl-sn-glycerol 3-phosphate + Dodecanoate (n-C12:0) + H+ | periplasm | 3.1.1.4 | - | -
Lysophospholipase L1 (2-acylglycerophosphotidate, n-C12:0) (periplasm) | 1-dodecanoyl-sn-glycerol 3-phosphate + H2O => Dodecanoate (n-C12:0) + Glycerol 3-phosphate + H+ | periplasm | 3.1.1.5 | WP_002703960.1 or WP_004156542.1 | -
Phospholipase A2 (phosphatidate, n-C14:0) (periplasm) | H2O + 1,2-ditetradecanoyl-sn-glycerol 3-phosphate => 1-tetradecanoyl-sn-glycerol 3-phosphate + H+ + Tetradecanoate (n-C14:0) | periplasm | 3.1.1.4 | - | -
Lysophospholipase L1 (2-acylglycerophosphotidate, n-C14:0) (periplasm) | 1-tetradecanoyl-sn-glycerol 3-phosphate + H2O => Glycerol 3-phosphate + H+ + Tetradecanoate (n-C14:0) | periplasm | 3.1.1.5 | WP_002703960.1 or WP_004156542.1 | -
Phospholipase A2 (phosphatidate, n-C16:0) (periplasm) | H2O + 1,2-dihexadecanoyl-sn-glycerol 3-phosphate => 1-hexadecanoyl-sn-glycerol 3-phosphate + H+ + Hexadecanoate (n-C16:0) | periplasm | 3.1.1.4 | - | -
Lysophospholipase L1 (2-acylglycerophosphotidate, n-C16:0) (periplasm) | 1-hexadecanoyl-sn-glycerol 3-phosphate + H2O => Glycerol 3-phosphate + H+ + Hexadecanoate (n-C16:0) | periplasm | 3.1.1.5 | WP_002703960.1 or WP_004156542.1 | -
Phospholipase A2 (phosphatidate, n-C16:1) (periplasm) | H2O + 1,2-dihexadec-9-enoyl-sn-glycerol 3-phosphate => 1-hexadec-9-enoyl-sn-glycerol 3-phosphate + H+ + Hexadecenoate (n-C16:1) | periplasm | - | - | -
Lysophospholipase L1 (2-acylglycerophosphotidate, n-C16:1) (periplasm) | 1-hexadec-9-enoyl-sn-glycerol 3-phosphate + H2O => Glycerol 3-phosphate + H+ + Hexadecenoate (n-C16:1) | periplasm | - | WP_002703960.1 or WP_004156542.1 | -
Phospholipase A2 (phosphatidate, n-C18:0) (periplasm) | H2O + 1,2-dioctadecanoyl-sn-glycerol 3-phosphate => 1-octadecanoyl-sn-glycerol 3-phosphate + H+ + Octadecanoate (n-C18:0) | periplasm | 3.1.1.4 | - | -
Lysophospholipase L1 (2-acylglycerophosphotidate, n-C18:0) (periplasm) | 1-octadecanoyl-sn-glycerol 3-phosphate + H2O => Glycerol 3-phosphate + H+ + Octadecanoate (n-C18:0) | periplasm | 3.1.1.5 | WP_002703960.1 or WP_004156542.1 | -
Phospholipase A2 (phosphatidate, n-C18:1) (periplasm) | H2O + 1,2-dioctadec-11-enoyl-sn-glycerol 3-phosphate => 1-octadec-11-enoyl-sn-glycerol 3-phosphate + H+ + Octadecenoate (n-C18:1) | periplasm | - | - | -
Lysophospholipase L1 (2-acylglycerophosphotidate, n-C18:1) (periplasm) | 1-octadec-11-enoyl-sn-glycerol 3-phosphate + H2O => Glycerol 3-phosphate + H+ + Octadecenoate (n-C18:1) | periplasm | - | WP_002703960.1 or WP_004156542.1 | -
Phospholipase A2 (phosphatidylethanolamine, n-C12:0) (periplasm) | H2O + Phosphatidylethanolamine (didodecanoyl, n-C12:0) => 1-Acyl-sn-glycero-3-phosphoethanolamine (n-C12:0) + Dodecanoate (n-C12:0) + H+ | periplasm | - | - | -
Lysophospholipase L1 (2-acylglycerophosphoethanolamine, n-C12:0) (periplasm) | 1-Acyl-sn-glycero-3-phosphoethanolamine (n-C12:0) + H2O => Dodecanoate (n-C12:0) + Sn-Glycero-3-phosphoethanolamine + H+ | periplasm | - | WP_002703960.1 or WP_004156542.1 | -
Phospholipase A2 (phosphatidylethanolamine, n-C14:0) (periplasm) | H2O + Phosphatidylethanolamine (ditetradecanoyl, n-C14:0) => 1-Acyl-sn-glycero-3-phosphoethanolamine (n-C14:0) + H+ + Tetradecanoate (n-C14:0) | periplasm | - | - | -
Lysophospholipase L1 (2-acylglycerophosphoethanolamine, n-C14:0) (periplasm) | 1-Acyl-sn-glycero-3-phosphoethanolamine (n-C14:0) + H2O => Sn-Glycero-3-phosphoethanolamine + H+ + Tetradecanoate (n-C14:0) | periplasm | - | WP_002703960.1 or WP_004156542.1 | -
Phospholipase A2 (phosphatidylethanolamine, n-C16:0) (periplasm) | H2O + Phosphatidylethanolamine (dihexadecanoyl, n-C16:0) => 1-Acyl-sn-glycero-3-phosphoethanolamine (n-C16:0) + H+ + Hexadecanoate (n-C16:0) | periplasm | - | - | -
Lysophospholipase L1 (2-acylglycerophosphoethanolamine, n-C16:0) (periplasm) | 1-Acyl-sn-glycero-3-phosphoethanolamine (n-C16:0) + H2O => Sn-Glycero-3-phosphoethanolamine + H+ + Hexadecanoate (n-C16:0) | periplasm | - | WP_002703960.1 or WP_004156542.1 | -
Phospholipase A2 (phosphatidylethanolamine, n-C16:1) (periplasm) | H2O + Phosphatidylethanolamine (dihexadec-9enoyl, n-C16:1) => 1-Acyl-sn-glycero-3-phosphoethanolamine (n-C16:1) + H+ + Hexadecenoate (n-C16:1) | periplasm | - | - | -
Lysophospholipase L1 (2-acylglycerophosphoethanolamine, n-C16:1) (periplasm) | 1-Acyl-sn-glycero-3-phosphoethanolamine (n-C16:1) + H2O => Sn-Glycero-3-phosphoethanolamine + H+ + Hexadecenoate (n-C16:1) | periplasm | - | WP_002703960.1 or WP_004156542.1 | -
Phospholipase A2 (phosphatidylethanolamine, n-C18:0) (periplasm) | H2O + Phosphatidylethanolamine (dioctadecanoyl, n-C18:0) => 1-Acyl-sn-glycero-3-phosphoethanolamine (n-C18:0) + H+ + Octadecanoate (n-C18:0) | periplasm | - | - | -
Lysophospholipase L1 (2-acylglycerophosphoethanolamine, n-C18:0) (periplasm) | 1-Acyl-sn-glycero-3-phosphoethanolamine (n-C18:0) + H2O => Sn-Glycero-3-phosphoethanolamine + H+ + Octadecanoate (n-C18:0) | periplasm | - | WP_002703960.1 or WP_004156542.1 | -
Phospholipase A2 (phosphatidylethanolamine, n-C18:1) (periplasm) | H2O + Phosphatidylethanolamine (dioctadec-11-enoyl, n-C18:1) => 1-Acyl-sn-glycero-3-phosphoethanolamine (n-C18:1) + H+ + Octadecenoate (n-C18:1) | periplasm | - | - | -
Lysophospholipase L1 (2-acylglycerophosphoethanolamine, n-C18:1) (periplasm) | 1-Acyl-sn-glycero-3-phosphoethanolamine (n-C18:1) + H2O => Sn-Glycero-3-phosphoethanolamine + H+ + Octadecenoate (n-C18:1) | periplasm | - | WP_002703960.1 or WP_004156542.1 | -